# Protein homeostasis > ubiquitin-proteasome system > ubiquitin-fold protein conjugation > Cullin-based ubiquitylation complexes > CUL4-DDB1 E3 ubiquitin ligase complexes > substrate adaptor activities > substrate adaptor (ASG2)

Organism: Lotus japonicus
Source: MapMan bin assignment (PLAZA 5.0)

Genes assigned to this bin (1):
- Lj1g0004448

Identifier: 19.2.2.8.3.4.3
Parent bin: Protein homeostasis > ubiquitin-proteasome system > ubiquitin-fold protein conjugation > Cullin-based ubiquitylation complexes > CUL4-DDB1 E3 ubiquitin ligase complexes > substrate adaptor activities
